Glycolysis / Gluconeogenesis - Komagataeibacter xylinus
KEGG pathway gxl00010
Organism: Komagataeibacter xylinus (Prokaryotes > Bacteria > Alphaproteobacteria > Komagataeibacter)
Projected from a reference pathway through KEGG orthologs, so not all of it need apply to this organism.
Class: Metabolism > Carbohydrate metabolism

[Glycolysis, core module involving three-carbon compounds (module M00002, complete in this genome)]
1. Glycerone phosphate <=> D-Glyceraldehyde 3-phosphate. D-Glyceraldehyde 3-phosphate <=> Glycerone phosphate (R01015, EC 5.3.1.1). Catalysed by triosephosphate isomerase (TIM): H845_1909.
2. D-Glyceraldehyde 3-phosphate <=> 3-Phospho-D-glyceroyl phosphate. D-Glyceraldehyde 3-phosphate + Orthophosphate + NAD+ <=> 3-Phospho-D-glyceroyl phosphate + NADH + H+ (R01061, EC 1.2.1.12). Catalysed by glyceraldehyde 3-phosphate dehydrogenase (phosphorylating): H845_402.
3. 3-Phospho-D-glyceroyl phosphate <=> 3-Phospho-D-glycerate. ATP + 3-Phospho-D-glycerate <=> ADP + 3-Phospho-D-glyceroyl phosphate (R01512, EC 2.7.2.3). Catalysed by phosphoglycerate kinase: H845_401.
4. 3-Phospho-D-glycerate <=> 2-Phospho-D-glycerate. 2-Phospho-D-glycerate <=> 3-Phospho-D-glycerate (R01518, EC 5.4.2.12). Catalysed by 2,3-bisphosphoglycerate-independent phosphoglycerate mutase: H845_2179.
5. 2-Phospho-D-glycerate <=> Phosphoenolpyruvate. 2-Phospho-D-glycerate <=> Phosphoenolpyruvate + H2O (R00658, EC 4.2.1.11). Catalysed by enolase 1/2/3: H845_1706.
6. Phosphoenolpyruvate => Pyruvate. ATP + Pyruvate <=> ADP + Phosphoenolpyruvate (R00200, EC 2.7.1.40). Catalysed by pyruvate kinase: H845_3221.

[Pyruvate oxidation, pyruvate => acetyl-CoA (module M00307, complete in this genome)]
1. Pyruvate + Thiamin diphosphate => 2-(alpha-Hydroxyethyl)thiamine diphosphate. Pyruvate + Thiamin diphosphate <=> 2-(alpha-Hydroxyethyl)thiamine diphosphate + CO2 (R00014, EC 1.2.4.1, 4.1.1.1). Catalysed by pyruvate dehydrogenase E1 component subunit alpha: H845_1901; pyruvate dehydrogenase E1 component subunit beta: H845_1900; pyruvate decarboxylase: H845_2636.
2. 2-(alpha-Hydroxyethyl)thiamine diphosphate + Enzyme N6-(lipoyl)lysine <=> [Dihydrolipoyllysine-residue acetyltransferase] S-acetyldihydrolipoyllysine + Thiamin diphosphate (R03270, EC 1.2.4.1). Catalysed by pyruvate dehydrogenase E1 component subunit alpha: H845_1901; pyruvate dehydrogenase E1 component subunit beta: H845_1900.
3. [Dihydrolipoyllysine-residue acetyltransferase] S-acetyldihydrolipoyllysine <=> Acetyl-CoA + Enzyme N6-(dihydrolipoyl)lysine. Acetyl-CoA + Enzyme N6-(dihydrolipoyl)lysine <=> CoA + [Dihydrolipoyllysine-residue acetyltransferase] S-acetyldihydrolipoyllysine (R02569, EC 2.3.1.12). Catalysed by pyruvate dehydrogenase E2 component (dihydrolipoyllysine-residue acetyltransferase): H845_1899, H845_804.
Alternative to steps 1-3: Pyruvate => Acetyl-CoA. Pyruvate + CoA + NAD+ <=> Acetyl-CoA + CO2 + NADH + H+ (R00209, EC 1.2.1.104). Catalysed by pyruvate dehydrogenase E1 component subunit alpha: H845_1901; pyruvate dehydrogenase E1 component subunit beta: H845_1900; dihydrolipoyl dehydrogenase: H845_1898, H845_3001; pyruvate dehydrogenase E2 component (dihydrolipoyllysine-residue acetyltransferase): H845_1899, H845_804.
4. Enzyme N6-(dihydrolipoyl)lysine <=> Enzyme N6-(lipoyl)lysine. Enzyme N6-(dihydrolipoyl)lysine + NAD+ <=> Enzyme N6-(lipoyl)lysine + NADH + H+ (R07618, EC 1.8.1.4). Catalysed by dihydrolipoyl dehydrogenase: H845_1898, H845_3001.

[Glycolysis (Embden-Meyerhof pathway), glucose => pyruvate (module M00001, partly present)]
1. alpha-D-Glucose => alpha-D-Glucose 6-phosphate. ATP + alpha-D-Glucose <=> ADP + alpha-D-Glucose 6-phosphate (R01786, EC 2.7.1.2). Catalysed by glucokinase: H845_681.
2. alpha-D-Glucose 6-phosphate <=> D-Fructose 6-phosphate (R13199, EC 5.3.1.9). Catalysed by transaldolase / glucose-6-phosphate isomerase: H845_2908.
3. D-Fructose 6-phosphate => D-Fructose 1,6-bisphosphate. Reaction R00756 or R05805. No gene is listed for this step.
4. D-Fructose 1,6-bisphosphate <=> Glycerone phosphate + D-Glyceraldehyde 3-phosphate (R01068, EC 4.1.2.13). Catalysed by fructose-bisphosphate aldolase, class I: H845_1418; fructose-bisphosphate aldolase, class II: H845_1242.
5. Glycerone phosphate <=> D-Glyceraldehyde 3-phosphate. Reaction R01015 (H845_1909), as in step 1 of module M00002.
6. D-Glyceraldehyde 3-phosphate <=> 3-Phospho-D-glyceroyl phosphate. Reaction R01061 (H845_402), as in step 2 of module M00002.
7. 3-Phospho-D-glyceroyl phosphate <=> 3-Phospho-D-glycerate. Reaction R01512 (H845_401), as in step 3 of module M00002.
8. 3-Phospho-D-glycerate <=> 2-Phospho-D-glycerate. Reaction R01518 (H845_2179), as in step 4 of module M00002.
9. 2-Phospho-D-glycerate <=> Phosphoenolpyruvate. Reaction R00658 (H845_1706), as in step 5 of module M00002.
10. Phosphoenolpyruvate => Pyruvate. Reaction R00200 (H845_3221), as in step 6 of module M00002.

[Further reactions]
D-Fructose 1,6-bisphosphate => D-Fructose 6-phosphate. D-Fructose 1,6-bisphosphate + H2O <=> D-Fructose 6-phosphate + Orthophosphate (R00762, EC 3.1.3.11). Catalysed by fructose-1,6-bisphosphatase II / sedoheptulose-1,7-bisphosphatase: H845_1241.
alpha-D-Glucose <=> beta-D-Glucose (R01602, EC 5.1.3.3). Catalysed by aldose 1-epimerase: H845_280, H845_561.
beta-D-Glucose => beta-D-Glucose 6-phosphate. ATP + beta-D-Glucose <=> ADP + beta-D-Glucose 6-phosphate (R01600, EC 2.7.1.2). Catalysed by glucokinase: H845_681.
alpha-D-Glucose 6-phosphate <=> beta-D-Glucose 6-phosphate (R02739, EC 5.3.1.9). Catalysed by transaldolase / glucose-6-phosphate isomerase: H845_2908.
alpha-D-Glucose 6-phosphate <=> beta-D-Fructose 6-phosphate (R02740, EC 5.3.1.9). Catalysed by transaldolase / glucose-6-phosphate isomerase: H845_2908.
Pyruvate <=> Phosphoenolpyruvate. ATP + Pyruvate + Orthophosphate <=> AMP + Phosphoenolpyruvate + Diphosphate (R00206, EC 2.7.9.1). Catalysed by pyruvate, orthophosphate dikinase: H845_2319.
Acetate => Acetyl-CoA. ATP + Acetate + CoA <=> AMP + Diphosphate + Acetyl-CoA (R00235, EC 6.2.1.1). Catalysed by acetyl-CoA synthetase: H845_1606.
2-(alpha-Hydroxyethyl)thiamine diphosphate => Acetaldehyde. Acetaldehyde + Thiamin diphosphate <=> 2-(alpha-Hydroxyethyl)thiamine diphosphate (R00755, EC 4.1.1.1). Catalysed by pyruvate decarboxylase: H845_2636.
Acetaldehyde <=> Acetate. Acetaldehyde + NAD+ + H2O <=> Acetate + NADH + H+ (R00710, EC 1.2.1.3). Catalysed by aldehyde dehydrogenase (NAD+): H845_1157.
Acetaldehyde <=> Acetate. Acetaldehyde + NADP+ + H2O <=> Acetate + NADPH + H+ (R00711, EC 1.2.1.-). Catalysed by aldehyde dehydrogenase: H845_1253.
Ethanol <=> Acetaldehyde. Ethanol + NAD+ <=> Acetaldehyde + NADH + H+ (R00754, EC 1.1.1.1). Catalysed by S-(hydroxymethyl)glutathione dehydrogenase / alcohol dehydrogenase: H845_3481, H845_1787; alcohol dehydrogenase, propanol-preferring: H845_2836, H845_1872.
D-Glucose 1-phosphate <=> alpha-D-Glucose 6-phosphate (R00959, EC 5.4.2.2). Catalysed by phosphoglucomutase: H845_1641.
Ethanol => Acetaldehyde. Ethanol + Ubiquinone <=> Acetaldehyde + Ubiquinol (R09479, EC 1.1.5.5). Catalysed by alcohol dehydrogenase (quinone), dehydrogenase subunit: H845_604, H845_1126; alcohol dehydrogenase (quinone), cytochrome c subunit: H845_603, H845_2297.

[Modules complete in this genome]
Glycolysis, core module involving three-carbon compounds (M00002)
Pyruvate oxidation, pyruvate => acetyl-CoA (M00307)
